A KEGG organism pathway
Organism: Lacibacter sediminis (Prokaryotes > Bacteria > Bacteroidota > Lacibacter)
Derived from the reference map by orthology, which does not show that the pathway is active here.

## Reaction sequence 1 (genes listed for only part of it)
(1) Propanoyl-CoA => (S)-Methylmalonyl-CoA. Reaction R01859. No gene is listed for this step.
(2) (S)-Methylmalonyl-CoA <=> (R)-Methylmalonyl-CoA. (R)-Methylmalonyl-CoA <=> (S)-Methylmalonyl-CoA (R02765, EC 5.1.99.1). Catalysed by methylmalonyl-CoA/ethylmalonyl-CoA epimerase: mce (H4075_02830).
(3) (R)-Methylmalonyl-CoA <=> Succinyl-CoA (R00833, EC 5.4.99.2). Catalysed by methylmalonyl-CoA mutase, N-terminal domain: H4075_12175; methylmalonyl-CoA mutase, C-terminal domain: H4075_02750.

## Further reactions
L-Leucine <=> 4-Methyl-2-oxopentanoate. L-Leucine + 2-Oxoglutarate <=> 4-Methyl-2-oxopentanoate + L-Glutamate (R01090, EC 2.6.1.42). Catalysed by branched-chain amino acid aminotransferase: H4075_04050, H4075_14370, ilvE (H4075_15185).
4-Methyl-2-oxopentanoate + Thiamin diphosphate => 3-Methyl-1-hydroxybutyl-ThPP. 4-Methyl-2-oxopentanoate + Thiamin diphosphate <=> 3-Methyl-1-hydroxybutyl-ThPP + CO2 (R07601, EC 1.2.4.4). Catalysed by 2-oxoisovalerate dehydrogenase E1 component: H4075_14775, H4075_21350.
3-Methyl-1-hydroxybutyl-ThPP + Enzyme N6-(lipoyl)lysine <=> [Dihydrolipoyllysine-residue (2-methylpropanoyl)transferase] S-(3-methylbutanoyl)dihydrolipoyllysine + Thiamin diphosphate (R07602, EC 1.2.4.4). Catalysed by 2-oxoisovalerate dehydrogenase E1 component: H4075_14775, H4075_21350.
Enzyme N6-(dihydrolipoyl)lysine => Enzyme N6-(lipoyl)lysine. Enzyme N6-(dihydrolipoyl)lysine + NAD+ <=> Enzyme N6-(lipoyl)lysine + NADH + H+ (R07618, EC 1.8.1.4). Catalysed by dihydrolipoyl dehydrogenase: lpdA (H4075_09645).
3-Methylcrotonyl-CoA => 3-Methylglutaconyl-CoA. ATP + 3-Methylcrotonyl-CoA + HCO3- <=> ADP + Orthophosphate + 3-Methylglutaconyl-CoA (R04138, EC 6.4.1.4). Catalysed by 3-methylcrotonyl-CoA carboxylase beta subunit: H4075_08830.
(S)-3-Hydroxy-3-methylglutaryl-CoA => Acetoacetate. (S)-3-Hydroxy-3-methylglutaryl-CoA <=> Acetyl-CoA + Acetoacetate (R01360, EC 4.1.3.4). Catalysed by hydroxymethylglutaryl-CoA lyase: H4075_12055.
3-Methyl-2-oxobutanoic acid + Thiamin diphosphate => 2-Methyl-1-hydroxypropyl-ThPP. 3-Methyl-2-oxobutanoic acid + Thiamin diphosphate <=> 2-Methyl-1-hydroxypropyl-ThPP + CO2 (R07599, EC 1.2.4.4). Catalysed by 2-oxoisovalerate dehydrogenase E1 component: H4075_14775, H4075_21350.
2-Methyl-1-hydroxypropyl-ThPP + Enzyme N6-(lipoyl)lysine <=> [Dihydrolipoyllysine-residue (2-methylpropanoyl)transferase] S-(2-methylpropanoyl)dihydrolipoyllysine + Thiamin diphosphate (R07600, EC 1.2.4.4). Catalysed by 2-oxoisovalerate dehydrogenase E1 component: H4075_14775, H4075_21350.
(S)-3-Methyl-2-oxopentanoic acid + Thiamin diphosphate => 2-Methyl-1-hydroxybutyl-ThPP. (S)-3-Methyl-2-oxopentanoic acid + Thiamin diphosphate <=> 2-Methyl-1-hydroxybutyl-ThPP + CO2 (R07603, EC 1.2.4.4). Catalysed by 2-oxoisovalerate dehydrogenase E1 component: H4075_14775, H4075_21350.
Enzyme N6-(lipoyl)lysine + 2-Methyl-1-hydroxybutyl-ThPP => [Dihydrolipoyllysine-residue (2-methylpropanoyl)transferase] S-(2-methylbutanoyl)dihydrolipoyllysine + Thiamin diphosphate. 2-Methyl-1-hydroxybutyl-ThPP + Enzyme N6-(lipoyl)lysine <=> [Dihydrolipoyllysine-residue (2-methylpropanoyl)transferase] S-(2-methylbutanoyl)dihydrolipoyllysine + Thiamin diphosphate (R07604, EC 1.2.4.4). Catalysed by 2-oxoisovalerate dehydrogenase E1 component: H4075_14775, H4075_21350.
2-Methylacetoacetyl-CoA => Propanoyl-CoA + Acetyl-CoA. Propanoyl-CoA + Acetyl-CoA <=> CoA + 2-Methylacetoacetyl-CoA (R00927, EC 2.3.1.16). Catalysed by acetyl-CoA acyltransferase: H4075_18315.
Acetyl-CoA <=> Acetoacetyl-CoA. 2 Acetyl-CoA <=> CoA + Acetoacetyl-CoA (R00238, EC 2.3.1.16, 2.3.1.9). Catalysed by acetyl-CoA C-acetyltransferase: H4075_09330; acetyl-CoA acyltransferase: H4075_18315.
(S)-Methylmalonate semialdehyde => Methylmalonate. (S)-Methylmalonate semialdehyde + NAD+ + H2O <=> Methylmalonate + NADH + H+ (R03869, EC 1.2.1.3). Catalysed by aldehyde dehydrogenase (NAD+): H4075_01510.
L-Valine <=> 3-Methyl-2-oxobutanoic acid. L-Valine + 2-Oxoglutarate <=> 3-Methyl-2-oxobutanoic acid + L-Glutamate (R01214, EC 2.6.1.42). Catalysed by branched-chain amino acid aminotransferase: H4075_04050, H4075_14370, ilvE.
L-Isoleucine <=> (S)-3-Methyl-2-oxopentanoic acid. L-Isoleucine + 2-Oxoglutarate <=> (S)-3-Methyl-2-oxopentanoic acid + L-Glutamate (R02199, EC 2.6.1.42). Catalysed by branched-chain amino acid aminotransferase: H4075_04050, H4075_14370, ilvE.

## Other genes on the map
H4075_04695: CoA transferase subunit
H4075_04700: CoA transferase subunit

This pathway is Valine, leucine and isoleucine degradation - Lacibacter sediminis.
KEGG pathway lacs00280
Class: Metabolism > Amino acid metabolism
